A KEGG organism pathway
Organism: Endosymbiont 'TC1' of Trimyema compressum (Prokaryotes > Bacteria > other Bacillota > unclassified Bacillota)
Derived from the reference map by orthology, which does not show that the pathway is active here.
Only part of this genome's gene assignments is listed here.

[Genes]
- AZF37_03430: DNA-directed RNA polymerase subunit alpha [K03040; EC 2.7.7.6]
- AZF37_03250: DNA-directed RNA polymerase subunit beta [K03043; EC 2.7.7.6]
- AZF37_03255: DNA-directed RNA polymerase subunit beta' [K03046; EC 2.7.7.6]
- AZF37_04305: hypothetical protein [K03060; EC 2.7.7.6]

The pathway described above: RNA polymerase - Endosymbiont 'TC1' of Trimyema compressum
KEGG pathway ett03020
Class: Genetic Information Processing > Transcription
